Pathway: Lipopolysaccharide biosynthesis - Paenimyroides ceti
KEGG pathway pcet00540
Organism: Paenimyroides ceti (Prokaryotes > Bacteria > Bacteroidota > Paenimyroides)
Genes are placed on KEGG's reference pathway by orthology. The organism may not use every step.
Only part of this genome's gene assignments is listed here.
Class: Metabolism > Glycan biosynthesis and metabolism

Lipopolysaccharide (LPS) is the major component of the outer membrane of Gram-negative bacteria consisting of three domains: a hydrophobic anchor called lipid A, a non-repeating core oligosaccharide (OS) and a repetitive glycan polymer called O-antigen or O-polysaccharide (O-PS). The enzymes for the biosynthesis of lipid A are well conserved among Gram-negative bacterial species. The core OS connecting lipid A with O-antigen is divided into inner and outer parts. Five core types, K-12 and R1-R4, are identified in Escherichia coli, with the common inner part composed of Kdo (ketodeoxyoctulosonic acid) and Hep (heptose) residues and the outer part made of various sugar residues. O-antigen is the most variable part used for serotyping of pathogenic Escherichia coli, where about 170 types are known. All three domains are involved in toxicity, pathogenicity, antimicrobial resistance and other activities.

## Reactions
  UDP-N-acetyl-alpha-D-glucosamine => UDP-3-O-(3-hydroxytetradecanoyl)-N-acetylglucosamine. (3R)-3-Hydroxytetradecanoyl-[acyl-carrier protein] + UDP-N-acetyl-alpha-D-glucosamine <=> Acyl-carrier protein + UDP-3-O-(3-hydroxytetradecanoyl)-N-acetylglucosamine (R04567, EC 2.3.1.129). Catalysed by UDP-N-acetylglucosamine acyltransferase: lpxA (ACKVMI_04100).
